Organism: Physcomitrium patens
Source: MapMan bin assignment (MapMan store resource 542)

Ribulose-1,5-bisphosphat carboxylase/oxygenase (RuBisCo) activity (67):
pp3c10_19570v3.1, pp3c3_20110v3.1, pp3c13_15910v3.1, pp3c16_6440v3.1, pp3c24_9610v3.1, pp3c3_12330v3.1, pp3c19_3190v3.1, pp3c4_19510v3.1, pp3c19_4270v3.1, pp3c27_5110v3.1, pp3c12_7010v3.1, pp3c3_20140v3.1, pp3c3_17260v3.1, pp3c3_27330v3.1, pp3c25_6660v3.1, pp3c16_12810v3.1, pp3c12_11880v3.1, pp3c8_16290v3.1, pp3c19_4220v3.1, pp3c12_19890v3.1, pp3c3_18750v3.1, pp3c10_3140v3.1, pp3c18_4320v3.1, pp3c19_19090v3.1, pp3c3_14510v3.1,
pp3c15_22720v3.1, pp3c13_13170v3.1, pp3c22_7600v3.1, pp3c12_12340v3.1, pp3c22_12960v3.1, pp3c19_8070v3.1, pp3c15_12410v3.1, pp3c3_12530v3.1, pp3c3_33290v3.1, pp3c4_11770v3.1, pp3c10_2693v3.1, pp3c4_4820v3.1, pp3c2_4100v3.1, pp3c4_13260v3.1, pp3c16_21440v3.1, pp3c13_15800v3.1, pp3c9_10480v3.1, pp3c22_540v3.1, pp3c16_4660v3.1, pp3c13_15980v3.1, pp3c7_22430v3.1, pp3c12_7030v3.1, pp3c25_8910v3.1, pp3c2_19170v3.1, pp3c3_14480v3.1,
pp3c18_21980v3.1, pp3c22_7570v3.1, pp3c12_1270v3.1, pp3c24_12180v3.1, pp3c6_20400v3.1, pp3c13_16130v3.1, pp3c22_7400v3.1, p34915|rbl_phypa, pp3c12_14320v3.1, pp3c15_22730v3.1, pp3c13_16000v3.1, pp3c1_20880v3.1, pp3c19_1840v3.1, pp3c9_5280v3.1, pp3c19_1860v3.1, pp3c22_6390v3.1, pp3c9_5310v3.1

Phosphopentose epimerase (3):
pp3c11_3710v3.1, pp3c1_8270v3.1, pp3c7_23810v3.1

Phosphoribulokinase (3):
pp3c19_14070v3.1, pp3c21_14450v3.1, pp3c18_7120v3.1

NADPH-dependent malate dehydrogenase (3):
pp3c14_16940v3.1, pp3c17_20310v3.1, pp3c2_2120v3.1

Glyceraldehyde 3-phosphate dehydrogenase (GAPDH) activity (11):
pp3c11_15790v3.1, pp3c13_23580v3.1, pp3c19_19100v3.1, pp3c1_13170v3.1, pp3c21_11130v3.1, pp3c26_5440v3.1, pp3c2_24160v3.1, pp3c2_24270v3.1, pp3c3_14430v3.1, pp3c7_14220v3.1, pp3c7_14300v3.1

Triosephosphate isomerase (5):
pp3c2_38020v3.1, pp3c6_10280v3.1, pp3c1_9830v3.1, pp3c11_9120v3.1, pp3c16_11330v3.1

Fructose 1,6-bisphosphate aldolase (5):
pp3c18_18400v3.1 pp3c21_9980v3.1 pp3c1_29650v3.1 pp3c1_29630v3.1 pp3c2_17700v3.1

Fructose-1,6-bisphosphatase (2):
pp3c19_12890v3.1, pp3c7_15760v3.1

Transketolase (4):
pp3c10_10220v3.1 pp3c10_10680v3.1 pp3c5_1370v3.1 pp3c9_3690v3.1

Sedoheptulose-1,7-bisphosphatase (2):
pp3c6_22140v3.1 pp3c5_5150v3.1

Ribose 5-phosphate isomerase (2):
pp3c16_10280v3.1, pp3c5_21490v3.1

MapMan bin: Photosynthesis > calvin cycle
Identifier: 1.2
Parent bin: Photosynthesis
Child terms with annotated genes: Photosynthesis > calvin cycle > ribulose-1,5-bisphosphat carboxylase/oxygenase (RuBisCo) activity (67); Photosynthesis > calvin cycle > phosphopentose epimerase (3); Photosynthesis > calvin cycle > phosphoribulokinase (PRK) (3); Photosynthesis > calvin cycle > NADPH-dependent malate dehydrogenase (NADP-MDH) (3); Photosynthesis > calvin cycle > glyceraldehyde 3-phosphate dehydrogenase (GAPDH) activity (11); Photosynthesis > calvin cycle > triosephosphate isomerase (5); Photosynthesis > calvin cycle > fructose 1,6-bisphosphate aldolase (5); Photosynthesis > calvin cycle > fructose-1,6-bisphosphatase (2); Photosynthesis > calvin cycle > transketolase (4); Photosynthesis > calvin cycle > sedoheptulose-1,7-bisphosphatase (2); Photosynthesis > calvin cycle > ribose 5-phosphate isomerase (2)
